GMP biosynthesis in Flavobacterium rhamnosiphilum

Class: Purine metabolism. Proteins placed by automatic annotation (unreviewed entries).

Sub-pathway: GMP from XMP (L-Gln route)
Step 1 of 1: GMP synthase (glutamine-hydrolyzing) (EC 6.3.5.2). Genes: guaA (E0I26_13120, A0A4R5F5I3)
  XMP + L-glutamine + ATP + H2O = GMP + L-glutamate + AMP + diphosphate + 2 H(+) [RHEA:11680]
